L-lysine degradation via saccharopine pathway in Pyrus ussuriensis x Pyrus communis

Class: Amino-acid degradation. Proteins placed by automatic annotation (unreviewed entries).

Sub-pathway: glutaryl-CoA from L-lysine
Step 6 of 6: dihydrolipoyllysine-residue succinyltransferase (EC 2.3.1.61). Genes: D8674_035917 (A0A5N5GIC9), D8674_022210 (A0A5N5GPR1)
  N(6)-[(R)-dihydrolipoyl]-L-lysyl-[protein] + succinyl-CoA = N(6)-[(R)-S(8)-succinyldihydrolipoyl]-L-lysyl-[protein] + CoA [RHEA:15213]

Not placed at a step:
Other members. Genes: D8674_042787 (A0A5N5I233)
